Multi-process regulation > circadian clock system > evening element regulation > Evening Complex (EC) > component ELF4
Lotus japonicus, MapMan bin assignment (MapMan store resource 543)

Identifier: 27.1.6.3.3
Parent bin: Multi-process regulation > circadian clock system > evening element regulation > Evening Complex (EC)

Genes assigned to this bin (3):
- lotjagi6g1v0226400
- lotjagi4g1v0327000
- lotjagi3g1v0415900
